Organism: Desulfonauticus submarinus. Proteins placed by automatic annotation (unreviewed entries).

Sub-pathway: UDP from UMP (UMPK route)
Step 1 of 1: UMP kinase (EC 2.7.4.22). Genes: pyrH (SAMN04488516_10438, A0A1H0D5J1)
  UMP + ATP = UDP + ADP [RHEA:24400]

Sub-pathway: CTP from UDP
Step 2 of 2: CTP synthase (glutamine hydrolyzing) (EC 6.3.4.2). Genes: pyrG (SAMN04488516_10187, A0A1G9ZMD7)
  UTP + L-glutamine + ATP + H2O = CTP + L-glutamate + ADP + phosphate + 2 H(+) [RHEA:26426]
  L-glutamine + H2O = L-glutamate + NH4(+) [RHEA:15889]
  UTP + NH4(+) + ATP = CTP + ADP + phosphate + 2 H(+) [RHEA:16597]

Pathway: CTP biosynthesis via de novo pathway (pyrimidine metabolism) in Desulfonauticus submarinus.
